EMBL GEMs Lysobacter concretionis Ko07 DSM 16239: Valine, leucine, and isoleucine metabolism
Organism: Lysobacter concretionis Ko07 DSM 16239
9 reactions and 5 genes.
The model file names no subsystems; reactions are grouped by the subsystem or pathway that their identifiers have in BiGG, VMH, KEGG or MetaCyc, so a group may be only a fragment of its pathway.

1. 3-hydroxyisobutyryl-CoA hydrolase, EC 3.1.2.4
   H2O + (S)-3-Hydroxyisobutyryl-CoA → Coenzyme A + H+ + 3-Hydroxy-2-methylpropanoate  (cytosol)

2. Acyl CoA dehydrogenase  isobutyryl CoA, EC 1.3.99.2
   O2 + 2 Isobutyryl-CoA → 2 H2O + 2 2-Methylprop-2-enoyl-CoA  (cytosol)
   Genes: WP_036193378.1

3. L-threonine deaminase, EC 4.3.1.19
   L-Threonine → 2-Oxobutanoate + Ammonium  (cytosol)
   Genes: WP_036192168.1

4. 2-aceto-2-hydroxybutanoate synthase, EC 2.2.1.6
   2-Oxobutanoate + H+ + Pyruvate → (S)-2-Aceto-2-hydroxybutanoate + CO2  (cytosol)

5. Ketol-acid reductoisomerase (2-Acetolactate), EC 1.1.1.86
   (S)-2-Aceto-2-hydroxybutanoate + H+ + Nicotinamide adenine dinucleotide phosphate - reduced ⇌ (R)-2,3-Dihydroxy-3-methylpentanoate + Nicotinamide adenine dinucleotide phosphate  (cytosol)

6. Dihydroxy-acid dehydratase (2,3-dihydroxy-3-methylpentanoate), EC 4.2.1.9
   (R)-2,3-Dihydroxy-3-methylpentanoate → (S)-3-Methyl-2-oxopentanoate + H2O  (cytosol)
   Genes: WP_036193766.1

7. Valine dehydrogenase, EC 1.4.1.23, 1.4.1.9
   H2O + Nicotinamide adenine dinucleotide + L-Valine ⇌ 3-Methyl-2-oxobutanoate + H+ + Nicotinamide adenine dinucleotide - reduced + Ammonium  (cytosol)
   Genes: WP_036194043.1

8. Leucine transaminase (irreversible), EC 2.6.1.67
   4-Methyl-2-oxopentanoate + L-Glutamate → 2-Oxoglutarate + L-Leucine  (cytosol)
   Genes: WP_036193327.1

9. L leucine dehydrogenase, EC 1.4.1.9
   H2O + L-Leucine + Nicotinamide adenine dinucleotide ⇌ 4-Methyl-2-oxopentanoate + H+ + Nicotinamide adenine dinucleotide - reduced + Ammonium  (cytosol)
   Genes: WP_036194043.1

Genes: WP_036193378.1, WP_036193766.1, WP_036193327.1, WP_036194043.1, WP_036192168.1